Organism: Thermobacillus composti KWC4, genome GCF_000227705.2 (Bacilli); 8 of 10 orthologous groups of one pathway present.

- ThrA, Homoserine dehydrogenase (COG0460; EC 1.1.1.3): THECO_RS12320 (WP_015255376.1, 428 aa)
  (1) L-homoserine + NAD(+) = L-aspartate 4-semialdehyde + NADH + H(+). (2) L-homoserine + NADP(+) = L-aspartate 4-semialdehyde + NADPH + H(+)
- MetA, Homoserine O-succinyltransferase (COG1897; EC 2.3.1.46): THECO_RS13185 (WP_015255545.1, 305 aa)
  L-homoserine + succinyl-CoA = O-succinyl-L-homoserine + CoA
- MetC, Cystathionine gamma-synthase (COG0626; EC 2.5.1.48): THECO_RS13180 (WP_041853917.1, 386 aa)
  O-succinyl-L-homoserine + L-cysteine = L,L-cystathionine + succinate + H(+)
- MET17, O-acetylhomoserine sulfhydrylase (COG2873; EC 2.5.1.49): THECO_RS02405 (WP_015253472.1, 430 aa)
  O-acetyl-L-homoserine + methanethiol = L-methionine + acetate + H(+)
- MetE, Methionine synthase II (cobalamin-independent) (COG0620; EC 2.1.1.14): THECO_RS05065 (WP_015253983.1, 442 aa), THECO_RS12000 (WP_015255313.1, 758 aa)
  5-methyltetrahydropteroyltri-L-glutamate + L-homocysteine = tetrahydropteroyltri-L-glutamate + L-methionine
- MetH1, Methionine synthase I (cobalamin-dependent), methyltransferase domain (COG0646; EC 2.1.1.13): THECO_RS08510 (WP_015254625.1, 1145 aa), THECO_RS10680 (WP_015255056.1, 640 aa)
  (6S)-5-methyl-5,6,7,8-tetrahydrofolate + L-homocysteine = (6S)-5,6,7,8-tetrahydrofolate + L-methionine
- MetH2, Methionine synthase I, cobalamin-binding domain (COG1410; EC 2.1.1.13): THECO_RS08510 (WP_015254625.1, 1145 aa)
  (6S)-5-methyl-5,6,7,8-tetrahydrofolate + L-homocysteine = (6S)-5,6,7,8-tetrahydrofolate + L-methionine
- MetK, S-adenosylmethionine synthetase (COG0192; EC 2.5.1.6): THECO_RS18580 (WP_015256548.1, 400 aa)
  L-methionine + ATP + H2O = S-adenosyl-L-methionine + phosphate + diphosphate
Not found in this genome: MET2 (COG2021), MetK2 (COG1812)

Pathway or system: Methionine biosynthesis.
